Fatty acid biosynthesis in Pomatorhinus ruficollis

Class: Lipid metabolism. Proteins placed by automatic annotation (unreviewed entries).

Member: 3-hydroxyacyl-[acyl-carrier-protein] dehydratase (EC 4.2.1.59); 3-oxoacyl-[acyl-carrier-protein] reductase (EC 1.1.1.100); beta-ketoacyl-[acyl-carrier-protein] synthase I (EC 2.3.1.41); [acyl-carrier-protein] S-malonyltransferase (EC 2.3.1.39); enoyl-[acyl-carrier-protein] reductase (NADPH, Re-specific) (EC 1.3.1.39); enoyl-[acyl-carrier-protein] reductase (EC 1.3.1.104); oleoyl-[acyl-carrier-protein] hydrolase (EC 3.1.2.14); [acyl-carrier-protein] S-acetyltransferase (EC 2.3.1.38). Genes: Fasn (PORRUF_R14003, A0A7L4J6X6)
  a (3R)-hydroxyacyl-[ACP] = a (2E)-enoyl-[ACP] + H2O [RHEA:13097]
  (3R)-hydroxydecanoyl-[ACP] = (2E)-decenoyl-[ACP] + H2O [RHEA:41860]
  a (3R)-hydroxyacyl-[ACP] + NADP(+) = a 3-oxoacyl-[ACP] + NADPH + H(+) [RHEA:17397]
  a fatty acyl-[ACP] + malonyl-[ACP] + H(+) = a 3-oxoacyl-[ACP] + holo-[ACP] + CO2 [RHEA:22836]
  holo-[ACP] + malonyl-CoA = malonyl-[ACP] + CoA [RHEA:41792]
  dodecanoyl-[ACP] + malonyl-[ACP] + H(+) = 3-oxotetradecanoyl-[ACP] + holo-[ACP] + CO2 [RHEA:41884]
  octanoyl-[ACP] + malonyl-[ACP] + H(+) = 3-oxodecanoyl-[ACP] + holo-[ACP] + CO2 [RHEA:41852]
  hexanoyl-[ACP] + malonyl-[ACP] + H(+) = 3-oxooctanoyl-[ACP] + holo-[ACP] + CO2 [RHEA:41836]
  tetradecanoyl-[ACP] + malonyl-[ACP] + H(+) = 3-oxohexadecanoyl-[ACP] + holo-[ACP] + CO2 [RHEA:41900]
  decanoyl-[ACP] + malonyl-[ACP] + H(+) = 3-oxododecanoyl-[ACP] + holo-[ACP] + CO2 [RHEA:41868]
  butanoyl-[ACP] + malonyl-[ACP] + H(+) = 3-oxohexanoyl-[ACP] + holo-[ACP] + CO2 [RHEA:41820]
  a 2,3-saturated acyl-[ACP] + NADP(+) = a (2E)-enoyl-[ACP] + NADPH + H(+) [RHEA:22564]
  (3R)-hydroxyhexadecanoyl-[ACP] = (2E)-hexadecenoyl-[ACP] + H2O [RHEA:41908]
  3-oxobutanoyl-[ACP] + NADPH + H(+) = (3R)-hydroxybutanoyl-[ACP] + NADP(+) [RHEA:41804]
  3-oxohexadecanoyl-[ACP] + NADPH + H(+) = (3R)-hydroxyhexadecanoyl-[ACP] + NADP(+) [RHEA:41904]
  (2E)-butenoyl-[ACP] + NADPH + H(+) = butanoyl-[ACP] + NADP(+) [RHEA:41812]
  (3R)-hydroxydodecanoyl-[ACP] = (2E)-dodecenoyl-[ACP] + H2O [RHEA:41876]
  (3R)-hydroxybutanoyl-[ACP] = (2E)-butenoyl-[ACP] + H2O [RHEA:41808]
  (3R)-hydroxyhexanoyl-[ACP] = (2E)-hexenoyl-[ACP] + H2O [RHEA:41828]
  3-oxodecanoyl-[ACP] + NADPH + H(+) = (3R)-hydroxydecanoyl-[ACP] + NADP(+) [RHEA:41856]
  3-oxooctanoyl-[ACP] + NADPH + H(+) = (3R)-hydroxyoctanoyl-[ACP] + NADP(+) [RHEA:41840]
  (3R)-hydroxyoctanoyl-[ACP] = (2E)-octenoyl-[ACP] + H2O [RHEA:41844]
  (3R)-hydroxytetradecanoyl-[ACP] = (2E)-tetradecenoyl-[ACP] + H2O [RHEA:41892]
  3-oxohexanoyl-[ACP] + NADPH + H(+) = (3R)-hydroxyhexanoyl-[ACP] + NADP(+) [RHEA:41824]
  hexadecanoyl-[ACP] + malonyl-[ACP] + H(+) = 3-oxooctadecanoyl-[ACP] + holo-[ACP] + CO2 [RHEA:41916]
  tetradecanoyl-[ACP] + H2O = tetradecanoate + holo-[ACP] + H(+) [RHEA:30123]
  (2E)-octenoyl-[ACP] + NADPH + H(+) = octanoyl-[ACP] + NADP(+) [RHEA:41848]
  (3R)-hydroxyoctadecanoyl-[ACP] = (2E)-octadecenoyl-[ACP] + H2O [RHEA:41924]
  acetyl-[ACP] + malonyl-[ACP] + H(+) = 3-oxobutanoyl-[ACP] + holo-[ACP] + CO2 [RHEA:41800]
  3-oxotetradecanoyl-[ACP] + NADPH + H(+) = (3R)-hydroxytetradecanoyl-[ACP] + NADP(+) [RHEA:41888]
  (2E)-tetradecenoyl-[ACP] + NADPH + H(+) = tetradecanoyl-[ACP] + NADP(+) [RHEA:41896]
  3-oxododecanoyl-[ACP] + NADPH + H(+) = (3R)-hydroxydodecanoyl-[ACP] + NADP(+) [RHEA:41872]
  (2E)-octadecenoyl-[ACP] + NADPH + H(+) = octadecanoyl-[ACP] + NADP(+) [RHEA:41928]
  holo-[ACP] + acetyl-CoA = acetyl-[ACP] + CoA [RHEA:41788]
  hexadecanoyl-[ACP] + H2O = hexadecanoate + holo-[ACP] + H(+) [RHEA:41932]
  3-oxooctadecanoyl-[ACP] + NADPH + H(+) = (3R)-hydroxyoctadecanoyl-[ACP] + NADP(+) [RHEA:41920]
  (2E)-hexenoyl-[ACP] + NADPH + H(+) = hexanoyl-[ACP] + NADP(+) [RHEA:41832]
  (2E)-hexadecenoyl-[ACP] + NADPH + H(+) = hexadecanoyl-[ACP] + NADP(+) [RHEA:41912]
  (2E)-decenoyl-[ACP] + NADPH + H(+) = decanoyl-[ACP] + NADP(+) [RHEA:41864]
  (2E)-dodecenoyl-[ACP] + NADPH + H(+) = dodecanoyl-[ACP] + NADP(+) [RHEA:41880]
Member: [acyl-carrier-protein] S-malonyltransferase (EC 2.3.1.39). Genes: Mcat (PORRUF_R03209, A0A7L4IXY3)
  holo-[ACP] + malonyl-CoA = malonyl-[ACP] + CoA [RHEA:41792]
Member: very-long-chain (3R)-3-hydroxyacyl-CoA dehydratase (EC 4.2.1.134). Genes: Hacd1 (PORRUF_R05671, A0A7L4IJ18), Hacd4 (PORRUF_R07260, A0A7L4IPU2), Hacd3 (PORRUF_R08645, A0A7L4ISV8)
  a very-long-chain (3R)-3-hydroxyacyl-CoA = a very-long-chain (2E)-enoyl-CoA + H2O [RHEA:45812]
  (3R)-hydroxyhexadecanoyl-CoA = (2E)-hexadecenoyl-CoA + H2O [RHEA:39159]
